Ethanolamine degradation in Leptospira broomii serovar Hurstbridge str. 5399

Class: Amine and polyamine degradation. Proteins placed by automatic annotation (unreviewed entries).

Member: ethanolamine ammonia-lyase (EC 4.3.1.7). Genes: eutC (LEP1GSC050_3796, T0F3L3), eutB (LEP1GSC050_3795, T0FEV7)
  ethanolamine = acetaldehyde + NH4(+) [RHEA:15313]
